EMBL GEMs Thermoanaerobaculum aquaticum MP 01: Histidine metabolism
Organism: Thermoanaerobaculum aquaticum MP 01
15 reactions and 12 genes.
The model file names no subsystems; reactions are grouped by the subsystem or pathway that their identifiers have in BiGG, VMH, KEGG or MetaCyc, so a group may be only a fragment of its pathway.

1. Allantoate amidinohydrolase  reversible (ALLTAHr), EC 3.5.3.4
   Allantoate + H2O <-> (-)-Ureidoglycolate + Urea  (cytosol)

2. N-Formyl-L-glutamate amidohydrolase (NFORGLUAH), EC 3.5.1.68
   H2O + N-Formyl-L-glutamate -> Formate + L-Glutamate + 2 H+  (cytosol)

3. Histidinol-phosphate transaminase (HSTPT), EC 2.6.1.9
   L-Glutamate + 3-(Imidazol-4-yl)-2-oxopropyl phosphate -> 2-Oxoglutarate + L-Histidinol phosphate  (cytosol)
   Genes: WP_053335264.1

4. Histidinol-phosphatase (HISTP), EC 3.1.3.15
   H2O + L-Histidinol phosphate -> L-Histidinol + Phosphate  (cytosol)
   Genes: WP_038049964.1 or WP_053335263.1

5. Histidinol dehydrogenase (HISTD), EC 1.1.1.23
   H2O + L-Histidinol + 2 NAD+ -> 3 H+ + L-Histidine + 2 NADH  (cytosol)
   Genes: WP_053335265.1

6. Histidase r (HISDr), EC 4.3.1.3
   L-Histidine -> Ammonium + Urocanate  (cytosol)
   Genes: WP_038046982.1

7. Urocanase (URCN), EC 4.2.1.49
   H2O + Urocanate -> 4-Imidazolone-5-propanoate  (cytosol)
   Genes: WP_038050087.1

8. Imidazolonepropionase (IZPN), EC 3.5.2.7
   H2O + 4-Imidazolone-5-propanoate -> H+ + N-Formimidoyl-L-glutamate  (cytosol)
   Genes: WP_038046384.1

9. Phosphoribosylpyrophosphate synthetase (PRPPS), EC 2.7.6.1
   ATP + Alpha-D-Ribose 5-phosphate <-> AMP + H+ + 5-Phospho-alpha-D-ribose 1-diphosphate  (cytosol)
   Genes: WP_038046650.1

10. ATP phosphoribosyltransferase (ATPPRT), EC 2.4.2.17
   ATP + 5-Phospho-alpha-D-ribose 1-diphosphate -> Diphosphate + 1-(5-Phosphoribosyl)-ATP  (cytosol)
   Genes: WP_038050459.1

11. Phosphoribosyl-ATP pyrophosphatase (PRATPP), EC 3.6.1.31
   H2O + 1-(5-Phosphoribosyl)-ATP -> H+ + Diphosphate + 1-(5-Phosphoribosyl)-AMP  (cytosol)
   Genes: WP_038050463.1

12. Phosphoribosyl-AMP cyclohydrolase (PRAMPC), EC 3.5.4.19
   H2O + 1-(5-Phosphoribosyl)-AMP -> 1-(5-Phosphoribosyl)-5-[(5-phosphoribosylamino)methylideneamino]imidazole-4-carboxamide  (cytosol)
   Genes: WP_038050463.1

13. 1-(5-phosphoribosyl)-5-[(5-phosphoribosylamino)methylideneamino)imidazole-4-carboxamide isomerase (PRMICI), EC 5.3.1.16
   1-(5-Phosphoribosyl)-5-[(5-phosphoribosylamino)methylideneamino]imidazole-4-carboxamide <-> 5-[(5-phospho-1-deoxyribulos-1-ylamino)methylideneamino]-1-(5-phosphoribosyl)imidazole-4-carboxamide  (cytosol)
   Genes: WP_038050454.1

14. Imidazole-glycerol-3-phosphate synthase (IG3PS), EC 4.1.3.-
   L-Glutamine + 5-[(5-phospho-1-deoxyribulos-1-ylamino)methylideneamino]-1-(5-phosphoribosyl)imidazole-4-carboxamide -> 5-Amino-1-(5-Phospho-D-ribosyl)imidazole-4-carboxamide + D-erythro-1-(Imidazol-4-yl)glycerol 3-phosphate + L-Glutamate + H+  (cytosol)
   Genes: WP_038050451.1

15. Imidazoleglycerol-phosphate dehydratase (IGPDH), EC 4.2.1.19
   D-erythro-1-(Imidazol-4-yl)glycerol 3-phosphate -> H2O + 3-(Imidazol-4-yl)-2-oxopropyl phosphate  (cytosol)
   Genes: WP_053335263.1

Genes: WP_038050459.1, WP_038046982.1, WP_053335265.1, WP_038049964.1, WP_053335263.1, WP_053335264.1, WP_038050451.1, WP_038046384.1, WP_038050463.1, WP_038050454.1, WP_038046650.1, WP_038050087.1